Nucleotide excision repair - Acropora millepora
KEGG pathway amil03420
Organism: Acropora millepora (Eukaryotes > Animals > other Eumetazoa > Cnidarians)
Projected from a reference pathway through KEGG orthologs, so not all of it need apply to this organism.
Class: Genetic Information Processing > Replication and repair

Genes
* 114954070: cyclin-dependent kinase 7-like isoform X1 [K02202; EC 2.7.11.22, 2.7.11.23]
* 114956406: DNA polymerase epsilon catalytic subunit A-like [K02324; EC 2.7.7.7]
* 114966981: DNA polymerase epsilon subunit 2-like [K02325; EC 2.7.7.7]
* 114961123: DNA polymerase epsilon subunit 3-like [K02326; EC 2.7.7.7]
* 114958533: DNA polymerase delta catalytic subunit-like [K02327; EC 2.7.7.7]
* 114959448: DNA polymerase delta subunit 2-like [K02328]
* 122964824: DNA polymerase delta subunit 2-like [K02328]
* 114954209: LOW QUALITY PROTEIN: DNA-directed RNA polymerase II subunit RPB1-like [K03006; EC 2.7.7.6]
* 114961855: DNA-directed RNA polymerase II subunit RPB11-a-like [K03008]
* 114963953: DNA-directed RNA polymerase II subunit RPB2 [K03010; EC 2.7.7.6]
* 114950978: DNA-directed RNA polymerase II subunit RPB3-like [K03011]
* 114962011: DNA-directed RNA polymerase II subunit RPB4-like [K03012]
* 114976917: DNA-directed RNA polymerases I, II, and III subunit RPABC1 isoform X1 [K03013]
* 114956513: DNA-directed RNA polymerases I, II, and III subunit RPABC2-like isoform X2 [K03014]
* 114971056: DNA-directed RNA polymerase II subunit RPB7 [K03015]
* 114963011: DNA-directed RNA polymerases I, II, and III subunit RPABC3 [K03016]
* 114953559: DNA-directed RNA polymerase II subunit RPB9-like [K03017]
* 114970141: general transcription factor IIH subunit 1-like [K03141]
* 114955039: general transcription factor IIH subunit 2-like [K03142]
* 114960630: general transcription factor IIH subunit 3-like isoform X1 [K03143]
* 114964795: general transcription factor IIH subunit 4-like isoform X1 [K03144]
* 114977105: DNA polymerase delta subunit 3-like [K03504]
* 114976315: DNA polymerase delta subunit 4-like [K03505]
* 114964851: DNA polymerase epsilon subunit 4-like [K03506; EC 2.7.7.7]
* 114969829: RING-box protein 1 [K03868; EC 2.3.2.32]
* 114948621: proliferating cell nuclear antigen-like [K04802]
* 114975930: cyclin-H-like [K06634]
* 114976272: replication protein A 70 kDa DNA-binding subunit-like [K07466]
* 114977792: DNA excision repair protein ERCC-8-like [K10570]
* 114953958: cullin-4A-like [K10609]
* 114966482: DNA damage-binding protein 1-like [K10610]
* 114959257: replication protein A 32 kDa subunit-A-like isoform X1 [K10739]
* 114965256: replication protein A 14 kDa subunit-like [K10740]
* 114956663: DNA ligase 1-like isoform X1 [K10747; EC 6.5.1.1, 6.5.1.6, 6.5.1.7]
* 122964488: DNA ligase 1-like isoform X1 [K10747; EC 6.5.1.1, 6.5.1.6, 6.5.1.7]
* 114966919: replication factor C subunit 1-like [K10754]
* 114955417: LOW QUALITY PROTEIN: replication factor C subunit 4-like [K10755]
* 114958141: replication factor C subunit 2-like [K10755]
* 114955388: replication factor C subunit 3-like [K10756]
* 114976842: replication factor C subunit 5-like [K10756]
* 114960949: DNA repair protein complementing XP-C cells homolog isoform X1 [K10838]
* 114952846: UV excision repair protein RAD23 homolog A-like [K10839]
* 114966972: DNA excision repair protein ERCC-6-like [K10841]
* 114971325: CDK-activating kinase assembly factor MAT1-like [K10842]
* 114957316: general transcription and DNA repair factor IIH helicase subunit XPB-like [K10843; EC 5.6.2.4]
* 114966317: general transcription and DNA repair factor IIH helicase subunit XPD-like isoform X1 [K10844; EC 5.6.2.3]
* 114971335: DNA excision repair protein ERCC-5-like isoform X1 [K10846]
* 114947635: uncharacterized protein LOC114947635 [K10847]
* 114961822: DNA repair protein complementing XP-A cells homolog [K10847]
* 114952931: LOW QUALITY PROTEIN: DNA repair endonuclease XPF-like [K10848; EC 3.1.-.-]
* 114969546: DNA excision repair protein ERCC-1-like isoform X1 [K10849]
* 114961824: DNA-directed RNA polymerase II subunit GRINL1A [K21987]
* 114956419: UV-stimulated scaffold protein A-like [K23720]
